N(7)-methylguanine-tRNA biosynthesis in Allorhodopirellula solitaria

Class: tRNA modification. Proteins placed by automatic annotation (unreviewed entries).

Member: tRNA (guanine(46)-N(7))-methyltransferase (EC 2.1.1.33). Genes: trmB (CA85_43170, A0A5C5WZG5)
  guanosine(46) in tRNA + S-adenosyl-L-methionine = N(7)-methylguanosine(46) in tRNA + S-adenosyl-L-homocysteine [RHEA:42708]
